Ubiquinone biosynthesis in Acetobacterium woodii DSM 1030

Genome GCF_000247605.1 (Clostridia); 1 of 9 orthologous groups present.

- AarF, Probable protein kinase of UbiI (COG0661): AWO_RS11795 (WP_014356665.1, 543 aa)
Not found in this genome: UbiC (COG3161), UbiA (COG0382), UbiD (COG0043), UbiX (COG0163), UbiH (COG0654), UbiG (COG2227), COQ7 (COG2941), COQ4 (COG5031)
